Glycine and Serine Metabolism in Bacillus manliponensis JCM 15802
Subsystem of EMBL GEMs Bacillus manliponensis JCM 15802, a genome-scale metabolic model of Bacillus manliponensis JCM 15802. It holds 10 reactions and 11 genes.
The model file names no subsystems; reactions are grouped by the subsystem or pathway that their identifiers have in BiGG, VMH, KEGG or MetaCyc, so a group may be only a fragment of its pathway.

1. Alanine glyoxylate aminotransferase  irreversible (AGTi), EC 2.6.1.44
   L-Alanine + Glyoxylate ⇌ Glycine + Pyruvate  (cytosol)
   Genes: WP_034638038.1

2. Glycine hydroxymethyltransferase, reversible (GHMT2r), EC 2.1.2.1
   L-Serine + 5,6,7,8-Tetrahydrofolate ⇌ Glycine + H2O + 5,10-Methylenetetrahydrofolate  (cytosol)
   Genes: WP_034635378.1

3. Glycine C-acetyltransferase (GLYAT), EC 2.3.1.37
   Acetyl-CoA + Glycine ⇌ L-2-Amino-3-oxobutanoate + Coenzyme A  (cytosol)
   Genes: WP_034641756.1

4. Glycerate kinase (GLYCK2), EC 2.7.1.31
   ATP + (R)-Glycerate → D-Glycerate 2-phosphate + ADP + H+  (cytosol)
   Genes: WP_034641869.1

5. Phosphoglycerate dehydrogenase (PGCD), EC 1.1.1.95
   3-Phospho-D-glycerate + Nicotinamide adenine dinucleotide → 3-Phosphohydroxypyruvate + H+ + Nicotinamide adenine dinucleotide - reduced  (cytosol)
   Genes: WP_034642148.1

6. Phosphoserine transaminase (PSERT), EC 2.6.1.52
   3-Phosphohydroxypyruvate + L-Glutamate → 2-Oxoglutarate + O-Phospho-L-serine  (cytosol)
   Genes: WP_034641455.1 or WP_034642145.1

7. Phosphoserine phosphatase (L-serine) (PSP_L), EC 3.1.3.3
   H2O + O-Phospho-L-serine → Phosphate + L-Serine  (cytosol)

8. L-serine deaminase (SERD_L), EC 4.3.1.19
   L-Serine → Ammonium + Pyruvate  (cytosol)
   Genes: WP_034636098.1 and WP_034636102.1

9. Sarcosine oxidase (SARCOX), EC 1.5.3.1
   H2O + O2 + Sarcosine → Formaldehyde + Glycine + Hydrogen peroxide  (cytosol)
   Genes: WP_034639253.1

10. D-serine deaminase (SERD_D), EC 4.3.1.18
   D-Serine → Ammonium + Pyruvate  (cytosol)
   Genes: WP_034641055.1